Organism: Mycobacterium stomatepiae. Proteins placed by automatic annotation (unreviewed entries).

Sub-pathway: L-threonine from L-aspartate
Step 1 of 5: aspartate kinase (EC 2.7.2.4). Genes: ask (MSTO_42800, A0A7I7QCP0)
  L-aspartate + ATP = 4-phospho-L-aspartate + ADP [RHEA:23776]
Step 2 of 5: aspartate-semialdehyde dehydrogenase (EC 1.2.1.11). Genes: asd (MSTO_42810, A0A7I7QDF4)
  L-aspartate 4-semialdehyde + phosphate + NADP(+) = 4-phospho-L-aspartate + NADPH + H(+) [RHEA:24284]
Step 3 of 5: homoserine dehydrogenase (EC 1.1.1.3). Genes: hom (MSTO_54140, A0A7I7QG03)
  L-homoserine + NAD(+) = L-aspartate 4-semialdehyde + NADH + H(+) [RHEA:15757]
  L-homoserine + NADP(+) = L-aspartate 4-semialdehyde + NADPH + H(+) [RHEA:15761]
Step 4 of 5: homoserine kinase (EC 2.7.1.39). Genes: thrB (MSTO_54160, A0A7I7QG58)
  L-homoserine + ATP = O-phospho-L-homoserine + ADP + H(+) [RHEA:13985]
Step 5 of 5: threonine synthase (EC 4.2.3.1). Genes: thrC (MSTO_54150, A0A7I7QGF4)
  O-phospho-L-homoserine + H2O = L-threonine + phosphate [RHEA:10840]

Pathway: L-threonine biosynthesis (amino-acid biosynthesis) in Mycobacterium stomatepiae.
